Free fatty acids regulate insulin secretion

Organism: Bos taurus
Source: Reactome R-BTA-400451; GO: positive regulation of insulin secretion (GO:0032024)

Inferred computationally, by protein orthology, from the curated human pathway; names of forms and residue numbers follow that pathway's proteins.

PMID: 17395749, 15047616, 17130640, 18606873, 18827341

Parent pathway: Regulation of insulin secretion
Child pathways:
- Intracellular metabolism of fatty acids regulates insulin secretion
- Fatty Acids bound to GPR40 (FFAR1) regulate insulin secretion

Members (sub-pathways included) (9): A0A3Q1LVV4, ACSL3, ACSL4, CD36, G3MZT6, GNA11, GNA14, GNAQ, PLCB1